Organism: Lipingzhangella halophila. Proteins placed by automatic annotation (unreviewed entries).

Sub-pathway: CO(2) and formate from oxalate
Step 1 of 2: formyl-CoA transferase (EC 2.8.3.16). Genes: frc (F4561_000039, A0A7W7W0Z5)
  formyl-CoA + oxalate = oxalyl-CoA + formate [RHEA:16545]

Pathway: oxalate degradation (metabolic intermediate degradation) in Lipingzhangella halophila.
